Methylglyoxal degradation in Stakelama sediminis

Class: Secondary metabolite metabolism. Proteins placed by automatic annotation (unreviewed entries).

Sub-pathway: (R)-lactate from methylglyoxal
Step 2 of 2: hydroxyacylglutathione hydrolase (EC 3.1.2.6). Genes: gloB (FHR23_001944, A0A840YZS8)
  an S-(2-hydroxyacyl)glutathione + H2O = a 2-hydroxy carboxylate + glutathione + H(+) [RHEA:21864]
